# Neuroactive ligand signaling - Daphnia magna (water flea)
KEGG pathway dmk04082
Organism: Daphnia magna (water flea) (Eukaryotes > Animals > other Arthropods > Crustaceans)
Projected from a reference pathway through KEGG orthologs, so not all of it need apply to this organism.
Class: Environmental Information Processing > Signaling molecules and interaction

[Interactions and regulation (reference wiring, genes placed by orthology)]
- Key: -> activation, -| inhibition, => induced expression, =| repressed expression, --- binding, -+- dissociation, ..> indirect effect, -/- lost interaction, ... state change.
- Galphaq -> norpA/Plc21C
- norpA/Plc21C is linked to Pkc53E via Diacylglycerol
- L-Glutamate is linked to 116923854 [GRM1]/116935354 [GRM1] (relation type not given)
- 116923854 [GRM1]/116935354 [GRM1] -> Galphaq

[Genes]
- 116923854: metabotropic glutamate receptor 1 isoform X1 [K04603]
- 116935354: metabotropic glutamate receptor 1 isoform X1 [K04603]
- Galphaq (116922738): guanine nucleotide-binding protein G(q) subunit alpha isoform X3 [K04634]
- norpA (116916066): LOW QUALITY PROTEIN: 1-phosphatidylinositol 4,5-bisphosphate phosphodiesterase [K05858; EC 3.1.4.11]
- Plc21C (116917158): 1-phosphatidylinositol 4,5-bisphosphate phosphodiesterase classes I and II isoform X1 [K05858; EC 3.1.4.11]
- Pkc53E (116921975): protein kinase C, brain isozyme isoform X1 [K02677; EC 2.7.11.13]
